Spermidine biosynthesis in Saccharolobus islandicus REY15A

Class: Amine and polyamine biosynthesis. Proteins placed by automatic annotation (unreviewed entries).

Sub-pathway: spermidine from putrescine
Step 1 of 1: spermidine synthase (EC 2.5.1.16); thermospermine synthase (EC 2.5.1.79). Genes: speE (SiRe_1253, F0NF40)
  S-adenosyl 3-(methylsulfanyl)propylamine + putrescine = S-methyl-5'-thioadenosine + spermidine + H(+) [RHEA:12721]
  S-adenosyl 3-(methylsulfanyl)propylamine + spermidine = thermospermine + S-methyl-5'-thioadenosine + H(+) [RHEA:30515]
